# Lipid metabolism > phytosterol biosynthesis > phytosterol C4-demethylation complex > methylsterol monooxygenase component SMO1

Organism: Phyllostachys edulis
Source: MapMan bin assignment (PLAZA 5.0)

Genes assigned to this bin (5):
PH02Gene02989, PH02Gene10489, PH02Gene16255, PH02Gene22726, PH02Gene41283

Identifier: 5.5.2.1
Parent bin: Lipid metabolism > phytosterol biosynthesis > phytosterol C4-demethylation complex
